Nucleotides in Aidingimonas halophila DSM 19219
Subsystem of EMBL GEMs Aidingimonas halophila DSM 19219, a genome-scale metabolic model of Aidingimonas halophila DSM 19219. It holds 3 reactions and 3 genes.
The model file names no subsystems; reactions are grouped by the subsystem or pathway that their identifiers have in BiGG, VMH, KEGG or MetaCyc, so a group may be only a fragment of its pathway.

1. Adenylate kinase (CPK1)
   CMP + CTP <=> 2 CDP  (cytosol)
   Genes: WP_092568289.1

2. Adenylate kinase (CYTK2_1)
   CTP + DCMP <=> CDP + DCDP  (cytosol)
   Genes: WP_092568289.1

3. Sulfate adenylyltransferase (SADT), EC 2.7.7.4
   ATP + H+ + Sulfate => Adenosine 5'-phosphosulfate + Diphosphate  (cytosol)
   Genes: WP_092567755.1 and WP_092571627.1

Genes: WP_092568289.1, WP_092567755.1, WP_092571627.1